# External stimuli response > pathogen > pattern-triggered immunity (PTI) network > fungal elicitor response

Organism: Brassica oleracea
Source: MapMan bin assignment (PLAZA 5.0)

External stimuli response > pathogen > pattern-triggered immunity (PTI) network > fungal elicitor response > CERK1-LYK5 chitin receptor complex (1):
BolC5t32917H

External stimuli response > pathogen > pattern-triggered immunity (PTI) network > fungal elicitor response > chitin receptor protein kinase (CEBiP) (2):
- BolC7t41055H
- BolC3t18077H

External stimuli response > pathogen > pattern-triggered immunity (PTI) network > fungal elicitor response > protein kinase (PBL27/RLCK185) (5):
- BolC2t06536H
- BolC9t59232H
- BolC2t06066H
- BolC9t58654H
- BolC3t13526H

Identifier: 26.9.1.2
Parent bin: External stimuli response > pathogen > pattern-triggered immunity (PTI) network
Child terms with annotated genes: External stimuli response > pathogen > pattern-triggered immunity (PTI) network > fungal elicitor response > CERK1-LYK5 chitin receptor complex (1); External stimuli response > pathogen > pattern-triggered immunity (PTI) network > fungal elicitor response > chitin receptor protein kinase (CEBiP) (2); External stimuli response > pathogen > pattern-triggered immunity (PTI) network > fungal elicitor response > protein kinase (PBL27/RLCK185) (5)
